# Idh3g
Organism: Rattus norvegicus (translated from human by orthology)
Identifier: Q5XIJ3

Regulation collected from pathway and interaction resources:
- Binding partners, no direction known: Idh3a [HINT, HPRD, IntAct; PMID 14555658, 28098230, 29453450, 32277159, 33349631, 33961781, 36375638, 10677231]; Idh3b [HINT, HPRD, SPIKE; PMID 33349631, 33961781, 36375638, 10677231, 16713569]